Organism: Sphingomonas kaistensis. Proteins placed by automatic annotation (unreviewed entries).

Sub-pathway: thiamine phosphate from 4-amino-2-methyl-5-diphosphomethylpyrimidine and 4-methyl-5-(2-phosphoethyl)-thiazole
Step 1 of 1: thiamine phosphate synthase (EC 2.5.1.3). Genes: thiE (GGQ97_002585, A0A7X5Y7W6)
  2-[(2R,5Z)-2-carboxy-4-methylthiazol-5(2H)-ylidene]ethyl phosphate + 4-amino-2-methyl-5-(diphosphooxymethyl)pyrimidine + 2 H(+) = thiamine phosphate + CO2 + diphosphate [RHEA:47844]
  2-(2-carboxy-4-methylthiazol-5-yl)ethyl phosphate + 4-amino-2-methyl-5-(diphosphooxymethyl)pyrimidine + 2 H(+) = thiamine phosphate + CO2 + diphosphate [RHEA:47848]
  4-methyl-5-(2-phosphooxyethyl)-thiazole + 4-amino-2-methyl-5-(diphosphooxymethyl)pyrimidine + H(+) = thiamine phosphate + diphosphate [RHEA:22328]

Sub-pathway: thiamine diphosphate from thiamine phosphate
Step 1 of 1: thiamine-phosphate kinase (EC 2.7.4.16). Genes: thiL (GGQ97_000812, A0A7X6BF50)
  thiamine phosphate + ATP = thiamine diphosphate + ADP [RHEA:15913]

Not placed at a step:
Member: phosphomethylpyrimidine synthase (EC 4.1.99.17). Genes: thiC (GGQ97_000714, A0A7X5Y4H0)
  5-amino-1-(5-phospho-beta-D-ribosyl)imidazole + S-adenosyl-L-methionine = 4-amino-2-methyl-5-(phosphooxymethyl)pyrimidine + CO + 5'-deoxyadenosine + formate + L-methionine + 3 H(+) [RHEA:24840]
Member: thiazole synthase (EC 2.8.1.10). Genes: thiG (GGQ97_001261, A0A7X6BG27)
  [ThiS sulfur-carrier protein]-C-terminal-Gly-aminoethanethioate + 2-iminoacetate + 1-deoxy-D-xylulose 5-phosphate = [ThiS sulfur-carrier protein]-C-terminal Gly-Gly + 2-[(2R,5Z)-2-carboxy-4-methylthiazol-5(2H)-ylidene]ethyl phosphate + 2 H2O + H(+) [RHEA:26297]
Other members. Genes: GGQ97_001784 (A0A7X6BHD7)

Pathway: thiamine diphosphate biosynthesis (cofactor biosynthesis) in Sphingomonas kaistensis.
